Adenosylcobalamin biosynthesis in Clostridium fermenticellae

Class: Cofactor biosynthesis. Proteins placed by automatic annotation (unreviewed entries).

Sub-pathway: cob(II)yrinate a,c-diamide from sirohydrochlorin (anaerobic route)
Step 2 of 10: cobalt-factor II C(20)-methyltransferase (EC 2.1.1.151). Genes: D4Z93_11045 (A0A386H5V4)
  Co-precorrin-2 + S-adenosyl-L-methionine = Co-precorrin-3 + S-adenosyl-L-homocysteine + H(+) [RHEA:17997]
Step 6 of 10: cobalt-precorrin-5B (C(1))-methyltransferase (EC 2.1.1.195). Genes: cbiD (D4Z93_11060, A0A386H660)
  Co-precorrin-5B + S-adenosyl-L-methionine = Co-precorrin-6A + S-adenosyl-L-homocysteine [RHEA:26285]
Step 10 of 10: cobyrinate a,c-diamide synthase (glutamine-hydrolyzing) (EC 6.3.5.11). Genes: cbiA (D4Z93_11075, A0A386H5V7)
  cob(II)yrinate + 2 L-glutamine + 2 ATP + 2 H2O = cob(II)yrinate a,c diamide + 2 L-glutamate + 2 ADP + 2 phosphate + 2 H(+) [RHEA:26289]

Sub-pathway: adenosylcobalamin from cob(II)yrinate a,c-diamide
Step 5 of 7: adenosylcobinamide-phosphate guanylyltransferase (EC 2.7.7.62); adenosylcobinamide kinase (EC 2.7.1.156). Genes: D4Z93_04020 (A0A386H225)
  adenosylcob(III)inamide phosphate + GTP + H(+) = adenosylcob(III)inamide-GDP + diphosphate [RHEA:22712]
  adenosylcob(III)inamide + GTP = adenosylcob(III)inamide phosphate + GDP + H(+) [RHEA:15765]
  adenosylcob(III)inamide + ATP = adenosylcob(III)inamide phosphate + ADP + H(+) [RHEA:15769]
Step 7 of 7: adenosylcobinamide-GDP ribazoletransferase (EC 2.7.8.26). Genes: cobS (D4Z93_04015, A0A386H206)
  alpha-ribazole + adenosylcob(III)inamide-GDP = adenosylcob(III)alamin + GMP + H(+) [RHEA:16049]
  alpha-ribazole 5'-phosphate + adenosylcob(III)inamide-GDP = adenosylcob(III)alamin 5'-phosphate + GMP + H(+) [RHEA:23560]

Not placed at a step:
Other members. Genes: cobJ (D4Z93_11030, A0A386H5K0), cbiT (D4Z93_11050, A0A386H5K5), cobM (D4Z93_11040, A0A386H5P0), cbiE (D4Z93_11055, A0A386H5P3), cobD (D4Z93_11105, A0A386H5Q3), cbiM (D4Z93_11290, A0A386H5Z5), D4Z93_11065 (A0A386H5Z7), cobQ (D4Z93_11110, A0A386H670), D4Z93_11020 (A0A386H678)
